Target: Znf709l
Organism: Rattus norvegicus (translated from human by orthology)
Evidence: text mining, prediction, high-throughput screens or automatic expansion of pathway diagrams; not curated as such by hand
Identifier: A0A8I6AJ71

Text-mined or predicted regulation:
1. Transcription factors without a cited paper, each regulates transcription of Znf709l: A0A8I5ZMQ8, E2f4, Ets1, Fos, Hnf4a, Prdm14 [PAZAR, DoRothEA confidence D]